Pathway: Mismatch repair - Pontibacter korlensis
KEGG pathway pko03430
Organism: Pontibacter korlensis (Prokaryotes > Bacteria > Bacteroidota > Pontibacter)
The steps and any description are KEGG's general ones. This genome's genes are matched to them by orthology.
Class: Genetic Information Processing > Replication and repair

Genes
PKOR_07660: DNA mismatch repair protein MutS [K03555]
PKOR_17200: DNA mismatch repair protein MutS [K07456]
PKOR_02240: DNA mismatch repair protein MutL [K03572]
PKOR_17090: ATP-dependent DNA helicase [K03657; EC 5.6.2.4]
PKOR_12710: hypothetical protein [K03601; EC 3.1.11.6]
PKOR_12705: hypothetical protein [K03602; EC 3.1.11.6]
PKOR_06605: recombinase RecJ [K07462; EC 3.1.-.-]
PKOR_04295: single-stranded DNA-binding protein [K03111]
PKOR_09560: DNA polymerase III subunit alpha [K02337; EC 2.7.7.7]
PKOR_19640: DNA polymerase III subunit beta [K02338; EC 2.7.7.7]
PKOR_03445: DNA polymerase III subunit gamma/tau [K02343; EC 2.7.7.7]
PKOR_19125: DNA polymerase III subunit delta [K02340; EC 2.7.7.7]
PKOR_09010: DNA polymerase III subunit delta [K02341; EC 2.7.7.7]
PKOR_00050: DNA polymerase III subunit epsilon [K02342; EC 2.7.7.7]
PKOR_19230: DNA polymerase III subunit epsilon [K02342; EC 2.7.7.7]
PKOR_16795: DNA ligase [K01972; EC 6.5.1.2]
